Chorismate biosynthesis in Mycolicibacterium neworleansense

Class: Metabolic intermediate biosynthesis. Proteins placed by automatic annotation (unreviewed entries).

Sub-pathway: chorismate from D-erythrose 4-phosphate and phosphoenolpyruvate
Step 1 of 7: 3-deoxy-7-phosphoheptulonate synthase (EC 2.5.1.54). Genes: BN2156_00632 (A0A0H5RJY9), BN2156_01683 (A0A0H5RMZ7)
  D-erythrose 4-phosphate + phosphoenolpyruvate + H2O = 7-phospho-2-dehydro-3-deoxy-D-arabino-heptonate + phosphate [RHEA:14717]
Step 2 of 7: 3-dehydroquinate synthase (EC 4.2.3.4). Genes: aroB (BN2156_01528, A0A0H5RKX8)
  7-phospho-2-dehydro-3-deoxy-D-arabino-heptonate = 3-dehydroquinate + phosphate [RHEA:21968]
Step 3 of 7: 3-dehydroquinate dehydratase (EC 4.2.1.10). Genes: aroQ (BN2156_02442, A0A0H5S3C2)
  3-dehydroquinate = 3-dehydroshikimate + H2O [RHEA:21096]
Step 5 of 7: shikimate kinase (EC 2.7.1.71). Genes: aroK (BN2156_01529, A0A0H5S0X5)
  shikimate + ATP = 3-phosphoshikimate + ADP + H(+) [RHEA:13121]
Step 6 of 7: 3-phosphoshikimate 1-carboxyvinyltransferase (EC 2.5.1.19). Genes: aroA (BN2156_02463, A0A0H5RN58)
  3-phosphoshikimate + phosphoenolpyruvate = 5-O-(1-carboxyvinyl)-3-phosphoshikimate + phosphate [RHEA:21256]
Step 7 of 7: chorismate synthase (EC 4.2.3.5). Genes: aroC (BN2156_01530, A0A0H5RKL1)
  5-O-(1-carboxyvinyl)-3-phosphoshikimate = chorismate + phosphate [RHEA:21020]
